Target: Rbck1
Organism: Mus musculus (translated from human by orthology)
Identifier: Q9WUB0
Protein name: RanBP-type and C3HC4-type zinc finger-containing protein 1

Regulation collected from pathway and interaction resources:
- Binding partners, no direction known: Fkbpl [HINT, Lit-BM-17; PMID 23912458, 33961781]; Ikbkg [HINT, InnateDB, IntAct, Lit-BM-17; PMID 19675569, 20098747, 21455180, 21709223, 21811235, 23032186, 23986494, 23732909, 27893701]; Rbck1 [BioGRID, HINT; PMID 16083853, 18303026, 30561431, 36631489, 36685275, 37831767]; Rnf31 [DOMINO, HINT, HPRD, InnateDB, IntAct, Lit-BM-17, SPIKE; PMID 17006537, 21455180, 21455181, 22430200, 22791023, 24141947, 28978479, 29997244, 30561431, 33961781, 34755089, 19136968, 29892012, 32814053, 17069764, 20005846, 23032187, 23708998, 24726327, 26525107, 26577923, 26670046]; Sharpin [HINT, InnateDB, IntAct; PMID 21455180, 21455181, 23032186, 28978479, 30561431, 33961781, 34965468, 21709223]; Traf1 [HINT, InnateDB; PMID 21903422, 27893701]; Tssk3 [HuRI, IntAct; PMID 25416956, 32296183]; Uba52 [DIP, HINT; PMID 21455181, 22158122]; Ubc [DIP, HINT, Lit-BM-17; PMID 21455181, 22158122, 17006537, 19796170, 20005846, 22139374, 23986494, 28190767, 29694895, 34755089, 35274759, 36631489, 37831767, 18303026]; Ube2l3 [HINT, HuRI, IntAct, Lit-BM-17, SPIKE; PMID 17006537, 18303026, 29643511, 35122005, 35274759, 36631489, 36685275, 19549727, 32296183]; Ube2l6 [HuRI, IntAct, SPIKE; PMID 19549727, 25416956, 32296183]; Ube2n [HINT, Lit-BM-17; PMID 25260751, 19549727]